# Biosynthesis of various siderophores - Vibrio gigantis
KEGG pathway vgi00975
Organism: Vibrio gigantis (Prokaryotes > Bacteria > other Gammaproteobacteria > Vibrio)
The steps and any description are KEGG's general ones. This genome's genes are matched to them by orthology.
Only part of this genome's gene assignments is listed here.
Class: Metabolism > Biosynthesis of other secondary metabolites

## Reactions
* N6-Hydroxy-L-lysine => N6-Acetyl-N6-hydroxy-L-lysine. Acetyl-CoA + N6-Hydroxy-L-lysine <=> CoA + N6-Acetyl-N6-hydroxy-L-lysine (R03168, EC 2.3.1.102). Catalysed by acetyl CoA:N6-hydroxylysine acetyl transferase: MID13_07405.
* Links L-Aspartate 4-semialdehyde and L-2,4-Diaminobutanoate. L-Glutamate + L-Aspartate 4-semialdehyde <=> 2-Oxoglutarate + L-2,4-Diaminobutanoate (R06977, EC 2.6.1.76). Catalysed by diaminobutyrate-2-oxoglutarate transaminase: MID13_09685.

## Other genes on the map
* MID13_07410: lysine N(6)-hydroxylase/L-ornithine N(5)-oxygenase family protein [K10531; EC 1.14.13.195, 1.14.13.196]
